EMBL GEMs Mycobacterium cosmeticum DSM 44829: Membrane Lipid Metabolism
Organism: Mycobacterium cosmeticum DSM 44829
47 reactions and 40 genes.
The model file names no subsystems; reactions are grouped by the subsystem or pathway that their identifiers have in BiGG, VMH, KEGG or MetaCyc, so a group may be only a fragment of its pathway.

reaction | equation | compartment | EC | gene rule | PMID
ACACT8r: Acetyl-CoA acyltransferase (hexadecanoyl-CoA), (r) | 3-Oxooctadecanoyl-CoA + CoA <=> Acetyl-CoA + Palmitoyl-CoA (n-C16:0CoA) | cytosol | - | WP_024450292.1 or WP_024452881.1 or WP_024453842.1 or WP_036397609.1 or WP_036402601.1 | -
ACACT1r: Acetyl-CoA C-acetyltransferase | 2 Acetyl-CoA <=> Acetoacetyl-CoA + CoA | cytosol | 2.3.1.9 | WP_024450190.1 or WP_024450292.1 or WP_024452075.1 or WP_024452881.1 or WP_024453842.1 or WP_024455321.1 or WP_036396529.1 or WP_036397609.1 or WP_036402601.1 or WP_036402607.1 | -
HACD1: 3-hydroxyacyl-CoA dehydrogenase (acetoacetyl-CoA) | Acetoacetyl-CoA + H+ + NADH <=> (S)-3-Hydroxybutanoyl-CoA + NAD+ | cytosol | 1.1.1.35 | WP_024454681.1 | -
ECOAH1: 3-hydroxyacyl-CoA dehydratase (3-hydroxybutanoyl-CoA) | (S)-3-Hydroxybutanoyl-CoA <=> Crotonoyl-CoA + H2O | cytosol | 4.2.1.55 | WP_024452961.1 or WP_024455301.1 or WP_036396030.1 or WP_036397035.1 or WP_036399682.1 or WP_036401511.1 or WP_036402743.1 or WP_036403270.1 or WP_051561332.1 | -
ACOAD1f: Acyl-CoA dehydrogenase (butanoyl-CoA) | Butanoyl-CoA + FAD <=> Crotonoyl-CoA + FADH2 | cytosol | 1.3.99.3 | WP_024450284.1 or WP_024451139.1 or WP_036397560.1 or WP_036399493.1 or WP_036399510.1 or WP_036402394.1 or WP_036402587.1 or WP_036402603.1 | -
HACD1i: 3-hydroxyacyl-CoA dehydrogenase (acetoacetyl-CoA) | (S)-3-Hydroxybutanoyl-CoA + NAD+ => Acetoacetyl-CoA + H+ + NADH | cytosol | 1.1.1.35 | WP_036396938.1 or WP_036401511.1 | -
KAT1: 3-ketoacyl-CoA thiolase | Acetoacetyl-CoA + CoA => 2 Acetyl-CoA | cytosol | 2.3.1.9 | WP_024450292.1 or WP_024453842.1 | -
ACACT2r: Acetyl-CoA C-acyltransferase (butanoyl-CoA) (r) | Acetyl-CoA + Butanoyl-CoA <=> 3-Oxohexanoyl-CoA + CoA | cytosol | 2.3.1.9 | WP_024450190.1 or WP_024450292.1 or WP_024452881.1 or WP_024453842.1 or WP_036397609.1 or WP_036402601.1 | -
HACD2: 3-hydroxyacyl-CoA dehydrogenase (3-oxohexanoyl-CoA) | 3-Oxohexanoyl-CoA + H+ + NADH <=> (S)-3-Hydroxyhexanoyl-CoA + NAD+ | cytosol | 1.1.1.35 | WP_024454681.1 | -
ECOAH2: 3-hydroxyacyl-CoA dehydratase (3-hydroxyhexanoyl-CoA) | (S)-3-Hydroxyhexanoyl-CoA <=> H2O + Trans-Hex-2-enoyl-CoA | cytosol | 4.2.1.74 | WP_024452961.1 or WP_024455301.1 or WP_036396030.1 or WP_036397035.1 or WP_036399682.1 or WP_036402743.1 or WP_036403270.1 or WP_051561332.1 or WP_051561639.1 | -
ACOAD2f: Acyl-CoA dehydrogenase (hexanoyl-CoA) | FAD + Hexanoyl-CoA (n-C6:0CoA) <=> FADH2 + Trans-Hex-2-enoyl-CoA | cytosol | 1.3.99.3 | WP_024450284.1 or WP_024451139.1 or WP_036397560.1 or WP_036399493.1 or WP_036399510.1 or WP_036402394.1 or WP_036402587.1 or WP_036402603.1 | -
HACD2i: 3-hydroxyacyl-CoA dehydrogenase (3-oxohexanoyl-CoA) | (S)-3-Hydroxyhexanoyl-CoA + NAD+ => 3-Oxohexanoyl-CoA + H+ + NADH | cytosol | 1.1.1.35 | WP_036396938.1 | -
ACACT3r: Acetyl-CoA C-acyltransferase (hexanoyl-CoA) (r) | Acetyl-CoA + Hexanoyl-CoA (n-C6:0CoA) <=> 3-Oxooctanoyl-CoA + CoA | cytosol | 2.3.1.9 | WP_024450190.1 or WP_024450292.1 or WP_024452881.1 or WP_024453842.1 or WP_036397609.1 or WP_036402601.1 | -
HACD3: 3-hydroxyacyl-CoA dehydrogenase (3-oxooctanoyl-CoA) | 3-Oxooctanoyl-CoA + H+ + NADH <=> (S)-3-Hydroxyoctanoyl-CoA + NAD+ | cytosol | 1.1.1.35 | WP_024454681.1 | -
ECOAH3: 3-hydroxyacyl-CoA dehydratase (3-hydroxyoctanoyl-CoA) | (S)-3-Hydroxyoctanoyl-CoA <=> H2O + Trans-Oct-2-enoyl-CoA | cytosol | 4.2.1.74 | WP_024452961.1 or WP_024455301.1 or WP_036396030.1 or WP_036397035.1 or WP_036399682.1 or WP_036402743.1 or WP_036403270.1 or WP_051561332.1 or WP_051561639.1 | -
ACOAD3f: Acyl-CoA dehydrogenase (octanoyl-CoA) | FAD + Octanoyl-CoA (n-C8:0CoA) <=> FADH2 + Trans-Oct-2-enoyl-CoA | cytosol | 1.3.99.3 | WP_024450284.1 or WP_024451139.1 or WP_036397560.1 or WP_036399510.1 or WP_036402394.1 or WP_036402587.1 or WP_036402603.1 | -
HACD3i: 3-hydroxyacyl-CoA dehydrogenase (3-oxooctanoyl-CoA) | (S)-3-Hydroxyoctanoyl-CoA + NAD+ => 3-Oxooctanoyl-CoA + H+ + NADH | cytosol | 1.1.1.35 | WP_036396938.1 | -
ACACT4r: Acetyl-CoA C-acyltransferase (octanoyl-CoA) (r) | Acetyl-CoA + Octanoyl-CoA (n-C8:0CoA) <=> 3-Oxodecanoyl-CoA + CoA | cytosol | 2.3.1.9 | WP_024450190.1 or WP_024450292.1 or WP_024452881.1 or WP_024453842.1 or WP_036397609.1 or WP_036402601.1 | -
HACD4: 3-hydroxyacyl-CoA dehydrogenase (3-oxodecanoyl-CoA) | 3-Oxodecanoyl-CoA + H+ + NADH <=> (S)-3-Hydroxydecanoyl-CoA + NAD+ | cytosol | 1.1.1.35 | WP_024454681.1 | -
ECOAH4: 3-hydroxyacyl-CoA dehydratase (3-hydroxydecanoyl-CoA) | (S)-3-Hydroxydecanoyl-CoA <=> Trans-Dec-2-enoyl-CoA + H2O | cytosol | 4.2.1.74 | WP_024452961.1 or WP_024455301.1 or WP_036396030.1 or WP_036397035.1 or WP_036399682.1 or WP_036402743.1 or WP_036403270.1 or WP_051561332.1 or WP_051561639.1 | -
ACOAD4f: Acyl-CoA dehydrogenase (decanoyl-CoA) | Decanoyl-CoA (n-C10:0CoA) + FAD <=> Trans-Dec-2-enoyl-CoA + FADH2 | cytosol | 1.3.99.3 | WP_024450284.1 or WP_024451139.1 or WP_036397560.1 or WP_036399510.1 or WP_036402394.1 or WP_036402587.1 or WP_036402603.1 | -
HACD4i: 3-hydroxyacyl-CoA dehydrogenase (3-oxodecanoyl-CoA) | (S)-3-Hydroxydecanoyl-CoA + NAD+ => 3-Oxodecanoyl-CoA + H+ + NADH | cytosol | 1.1.1.35 | WP_036396938.1 | -
ACACT6r: Acetyl-CoA C-acyltransferase (dodecanoyl-CoA) (r) | Acetyl-CoA + Dodecanoyl-CoA (n-C12:0CoA) <=> 3-Oxotetradecanoyl-CoA + CoA | cytosol | 2.3.1.9 | WP_024450190.1 or WP_024450292.1 or WP_024452881.1 or WP_024453842.1 or WP_036397609.1 or WP_036402601.1 | -
HACD6: 3-hydroxyacyl-CoA dehydrogenase (3-oxotetradecanoyl-CoA) | 3-Oxotetradecanoyl-CoA + H+ + NADH <=> (S)-3-Hydroxytetradecanoyl-CoA + NAD+ | cytosol | 1.1.1.35 | WP_024454681.1 | -
ECOAH6: 3-hydroxyacyl-CoA dehydratase (3-hydroxytetradecanoyl-CoA) | (S)-3-Hydroxytetradecanoyl-CoA <=> H2O + Trans-Tetradec-2-enoyl-CoA | cytosol | 4.2.1.74 | WP_024452961.1 or WP_024455301.1 or WP_036396030.1 or WP_036397035.1 or WP_036399682.1 or WP_036402743.1 or WP_036403270.1 or WP_051561332.1 or WP_051561639.1 | -
ACOAD6f: Acyl-CoA dehydrogenase (tetradecanoyl-CoA) | FAD + Tetradecanoyl-CoA (n-C14:0CoA) <=> FADH2 + Trans-Tetradec-2-enoyl-CoA | cytosol | 1.3.99.3 | WP_024450284.1 or WP_024451139.1 or WP_036397560.1 or WP_036399510.1 or WP_036402394.1 or WP_036402587.1 or WP_036402603.1 | -
CTECOAI6: 3-cis-2-trans-enoyl-CoA isomerase | Tetradecenoyl-CoA (n-C14:1CoA) <=> Trans-Tetradec-2-enoyl-CoA | cytosol | 5.3.3.8 | WP_024452961.1 or WP_024455301.1 or WP_036396030.1 or WP_036399682.1 or WP_036402743.1 or WP_036403270.1 or WP_051561332.1 | -
HACD6i: 3-hydroxyacyl-CoA dehydrogenase (3-oxotetradecanoyl-CoA) | (S)-3-Hydroxytetradecanoyl-CoA + NAD+ => 3-Oxotetradecanoyl-CoA + H+ + NADH | cytosol | 1.1.1.35 | WP_036396938.1 | -
ACACT7r: Acetyl-CoA C-acyltransferase (tetradecanoyl-CoA) (r) | Acetyl-CoA + Tetradecanoyl-CoA (n-C14:0CoA) <=> 3-Oxohexadecanoyl-CoA + CoA | cytosol | 2.3.1.9 | WP_024450190.1 or WP_024450292.1 or WP_024452881.1 or WP_024453842.1 or WP_036397609.1 or WP_036402601.1 | -
HACD7: 3-hydroxyacyl-CoA dehydrogenase (3-oxohexadecanoyl-CoA) | 3-Oxohexadecanoyl-CoA + H+ + NADH <=> (S)-3-Hydroxyhexadecanoyl-CoA + NAD+ | cytosol | 1.1.1.35 | WP_024454681.1 | -
ECOAH7: 3-hydroxyacyl-CoA dehydratase (3-hydroxyhexadecanoyl-CoA) | (S)-3-Hydroxyhexadecanoyl-CoA <=> H2O + Trans-Hexadec-2-enoyl-CoA | cytosol | 4.2.1.74 | WP_024452961.1 or WP_024455301.1 or WP_036396030.1 or WP_036397035.1 or WP_036399682.1 or WP_036402743.1 or WP_036403270.1 or WP_051561332.1 or WP_051561639.1 | -
ACOAD7f: Acyl-CoA dehydrogenase (hexadecanoyl-CoA) | FAD + Palmitoyl-CoA (n-C16:0CoA) <=> FADH2 + Trans-Hexadec-2-enoyl-CoA | cytosol | 1.3.99.3 | WP_024450284.1 or WP_024451139.1 or WP_036397560.1 or WP_036399510.1 or WP_036402394.1 or WP_036402587.1 or WP_036402603.1 | -
CTECOAI7: 3-cis-2-trans-enoyl-CoA isomerase | Hexadecenoyl-CoA (n-C16:1CoA) <=> Trans-Hexadec-2-enoyl-CoA | cytosol | 5.3.3.8 | WP_024452961.1 or WP_024455301.1 or WP_036396030.1 or WP_036399682.1 or WP_036402743.1 or WP_036403270.1 or WP_051561332.1 | -
HACD7i: 3-hydroxyacyl-CoA dehydrogenase (3-oxohexadecanoyl-CoA) | (S)-3-Hydroxyhexadecanoyl-CoA + NAD+ => 3-Oxohexadecanoyl-CoA + H+ + NADH | cytosol | 1.1.1.35 | WP_036396938.1 | -
ACCOAC: Acetyl-CoA carboxylase | Acetyl-CoA + ATP + Bicarbonate => ADP + H+ + Malonyl-CoA + Phosphate | cytosol | 6.4.1.2 | (WP_024452564.1 and WP_024454384.1) or (WP_024454764.1 and WP_024454765.1) or (WP_024454765.1 and WP_036397337.1) | -
MCOATA: Malonyl-CoA-ACP transacylase | Acyl carrier protein + Malonyl-CoA <=> CoA + Malonyl-[acyl-carrier protein] | cytosol | 2.3.1.86 | WP_036400133.1 or WP_036401541.1 or WP_084172424.1 | -
KAS14: Beta-ketoacyl-ACP synthase | Acetyl-ACP + H+ + Malonyl-[acyl-carrier protein] => Acyl carrier protein + Acetoacetyl-ACP + CO2 | cytosol | 2.3.1.86 | WP_024451693.1 | -
ACOATA: Acetyl-CoA ACP transacylase | Acyl carrier protein + Acetyl-CoA <=> Acetyl-ACP + CoA | cytosol | 2.3.1.86 | WP_036401673.1 | -
ACOAD5f: Acyl-CoA dehydrogenase (dodecanoyl-CoA) | Dodecanoyl-CoA (n-C12:0CoA) + FAD => Trans-Dodec-2-enoyl-CoA + FADH2 | cytosol | 1.3.99.3 | WP_024450284.1 or WP_024451139.1 or WP_036397560.1 or WP_036399510.1 or WP_036402394.1 or WP_036402587.1 or WP_036402603.1 | -
ECOAH5: 3-hydroxyacyl-CoA dehydratase (3-hydroxydodecanoyl-CoA) | (S)-3-Hydroxydodecanoyl-CoA <=> Trans-Dodec-2-enoyl-CoA + H2O | cytosol | 4.2.1.74 | WP_024452961.1 or WP_024455301.1 or WP_036396030.1 or WP_036397035.1 or WP_036399682.1 or WP_036402743.1 or WP_036403270.1 or WP_051561332.1 | -
ACOAD8f: Acyl-CoA dehydrogenase (octadecanoyl-CoA) | FAD + Stearoyl-CoA (n-C18:0CoA) <=> FADH2 + Trans-Octadec-2-enoyl-CoA | cytosol | - | WP_024450284.1 or WP_024451139.1 or WP_036397560.1 or WP_036399510.1 or WP_036402394.1 or WP_036402587.1 or WP_036402603.1 | -
CTECOAI8: 3-cis-2-trans-enoyl-CoA isomerase | Octadecenoyl-CoA (n-C18:1CoA) <=> Trans-Octadec-2-enoyl-CoA | cytosol | 5.3.3.8 | WP_024452961.1 or WP_024455301.1 or WP_036396030.1 or WP_036399682.1 or WP_036402743.1 or WP_036403270.1 or WP_051561332.1 | -
ECOAH8: 3-hydroxyacyl-CoA dehydratase (3-hydroxyoctadecanoyl-CoA) | (S)-3-Hydroxyoctadecanoyl-CoA <=> H2O + Trans-Octadec-2-enoyl-CoA | cytosol | 4.2.1.134 | WP_024452961.1 or WP_024455301.1 or WP_036396030.1 or WP_036399682.1 or WP_036402743.1 or WP_036403270.1 or WP_051561332.1 | -
HACD8: 3-hydroxyacyl-CoA dehydrogenase (3-oxooctadecanoyl-CoA), peroxisomal | 3-Oxooctadecanoyl-CoA + H+ + NADH <=> (S)-3-Hydroxyoctadecanoyl-CoA + NAD+ | cytosol | 1.1.1.35 | WP_024454681.1 | -
ACACT5r: Acetyl-CoA C-acyltransferase (decanoyl-CoA) (r) | 3-Oxododecanoyl-CoA + CoA => Acetyl-CoA + Decanoyl-CoA (n-C10:0CoA) | cytosol | 2.3.1.9 | WP_024450190.1 or WP_024450292.1 or WP_024452881.1 or WP_024453842.1 or WP_036397609.1 or WP_036402601.1 | -
HACD5: 3-hydroxyacyl-CoA dehydrogenase (3-oxododecanoyl-CoA) | 3-Oxododecanoyl-CoA + H+ + NADH <=> (S)-3-Hydroxydodecanoyl-CoA + NAD+ | cytosol | 1.1.1.35 | WP_024454681.1 | -
HACD5i: 3-hydroxyacyl-CoA dehydrogenase (3-oxododecanoyl-CoA) | (S)-3-Hydroxydodecanoyl-CoA + NAD+ => 3-Oxododecanoyl-CoA + H+ + NADH | cytosol | 1.1.1.35 | WP_036396938.1 | -

Genes: WP_024450190.1, WP_024450292.1, WP_024452075.1, WP_024452881.1, WP_024453842.1, WP_024455321.1, WP_036396529.1, WP_036397609.1, WP_036402601.1, WP_036402607.1, WP_024452564.1, WP_024454384.1, WP_024454764.1, WP_024454765.1, WP_036397337.1, WP_024450284.1, WP_024451139.1, WP_036397560.1, WP_036399493.1, WP_036399510.1, WP_036402394.1, WP_036402587.1, WP_036402603.1, WP_036401673.1, WP_024452961.1, WP_024455301.1, WP_036396030.1, WP_036399682.1, WP_036402743.1, WP_036403270.1, WP_051561332.1, WP_036397035.1, WP_036401511.1, WP_051561639.1, WP_024454681.1, WP_036396938.1, WP_024451693.1, WP_036400133.1, WP_036401541.1, WP_084172424.1